Pathway: Pantothenate and CoA biosynthesis - Camelus dromedarius (Arabian camel)
KEGG pathway cdk00770
Organism: Camelus dromedarius (Arabian camel) (Eukaryotes > Animals > Mammals > Artiodactyla)
The steps and any description are KEGG's general ones. This genome's genes are matched to them by orthology.
Class: Metabolism > Metabolism of cofactors and vitamins

Coenzyme A biosynthesis, pantothenate => CoA (module M00120, complete in this genome)
Step 1: Pantothenate => D-4'-Phosphopantothenate. ATP + Pantothenate <=> ADP + D-4'-Phosphopantothenate (R03018, EC 2.7.1.33). Catalysed by type II pantothenate kinase: PANK3 (105089392), PANK2 (105096052), PANK1 (105102839).
Step 2: D-4'-Phosphopantothenate => (R)-4'-Phosphopantothenoyl-L-cysteine. ATP + D-4'-Phosphopantothenate + L-Cysteine <=> AMP + Diphosphate + (R)-4'-Phosphopantothenoyl-L-cysteine (R04230, EC 6.3.2.51). Catalysed by phosphopantothenate---cysteine ligase (ATP): PPCS (105101636).
Step 3: (R)-4'-Phosphopantothenoyl-L-cysteine => Pantetheine 4'-phosphate. (R)-4'-Phosphopantothenoyl-L-cysteine <=> Pantetheine 4'-phosphate + CO2 (R03269, EC 4.1.1.36). Catalysed by phosphopantothenoylcysteine decarboxylase: PPCDC (105087247).
Step 4: Pantetheine 4'-phosphate <=> Dephospho-CoA. ATP + Pantetheine 4'-phosphate <=> Diphosphate + Dephospho-CoA (R03035, EC 2.7.7.3). Catalysed by phosphopantetheine adenylyltransferase / dephospho-CoA kinase: COASY (105090464).
Step 5: Dephospho-CoA => CoA. ATP + Dephospho-CoA <=> ADP + CoA (R00130, EC 2.7.1.24). Catalysed by phosphopantetheine adenylyltransferase / dephospho-CoA kinase: COASY.

Pyrimidine degradation, uracil => beta-alanine, thymine => 3-aminoisobutanoate (module M00046, complete in this genome)
Step 1: Uracil <=> 5,6-Dihydrouracil. 5,6-Dihydrouracil + NADP+ <=> Uracil + NADPH + H+ (R00978, EC 1.3.1.2). Catalysed by dihydropyrimidine dehydrogenase (NADP+): DPYD (105085122).
Step 2: 5,6-Dihydrouracil => 3-Ureidopropionate. 5,6-Dihydrouracil + H2O <=> 3-Ureidopropionate (R02269, EC 3.5.2.2). Catalysed by dihydropyrimidinase: DPYS (105090516).
Step 3: 3-Ureidopropionate => beta-Alanine. 3-Ureidopropionate + H2O <=> beta-Alanine + CO2 + Ammonia (R00905, EC 3.5.1.6). Catalysed by beta-ureidopropionase: UPB1 (105095193).
Step 4: New starting compound: Thymine => (R)-5,6-Dihydrothymine. (R)-5,6-Dihydrothymine + NADP+ <=> Thymine + NADPH + H+ (R01415, EC 1.3.1.2). Catalysed by dihydropyrimidine dehydrogenase (NADP+): DPYD.
Step 5: (R)-5,6-Dihydrothymine => (R)-3-Ureidoisobutyrate. (R)-5,6-Dihydrothymine + H2O <=> (R)-3-Ureidoisobutyrate (R03055, EC 3.5.2.2). Catalysed by dihydropyrimidinase: DPYS.
Step 6: (R)-3-Ureidoisobutyrate => (R)-3-Amino-2-methylpropanoate. (R)-3-Ureidoisobutyrate + H2O <=> (R)-3-Amino-2-methylpropanoate + CO2 + Ammonia (R04666, EC 3.5.1.6). Catalysed by beta-ureidopropionase: UPB1.

Further reactions
L-Valine <=> 3-Methyl-2-oxobutanoic acid. L-Valine + 2-Oxoglutarate <=> 3-Methyl-2-oxobutanoic acid + L-Glutamate (R01214, EC 2.6.1.42). Catalysed by branched-chain amino acid aminotransferase: BCAT1 (105100061), BCAT2 (105102896).
L-Aspartate => beta-Alanine. L-Aspartate <=> beta-Alanine + CO2 (R00489, EC 4.1.1.11). Catalysed by sulfinoalanine decarboxylase / aspartate 1-decarboxylase: GADL1 (105087211), CSAD (105094575).
3-Aminopropanal => beta-Alanine. 3-Aminopropanal + NAD+ + H2O <=> beta-Alanine + NADH + H+ (R00904, EC 1.2.1.3). Catalysed by aldehyde dehydrogenase (NAD+): ALDH3A2 (105085093), ALDH16A1 (105100209), ALDH2 (105102477).
Pantetheine 4'-phosphate <=> Dephospho-CoA. Dephospho-CoA + H2O <=> Pantetheine 4'-phosphate + AMP (R03036, EC 3.6.1.9). Catalysed by ectonucleotide pyrophosphatase/phosphodiesterase family member 1/3: ENPP3 (105096341), ENPP1 (105096342).
CoA + Apo-[acyl-carrier protein] => Acyl-carrier protein + Adenosine 3',5'-bisphosphate. CoA + Apo-[acyl-carrier protein] <=> Adenosine 3',5'-bisphosphate + Acyl-carrier protein (R01625, EC 2.7.8.-). Catalysed by 4'-phosphopantetheinyl transferase: AASDHPPT (105095415).
Pantetheine => Pantetheine 4'-phosphate. ATP + Pantetheine <=> ADP + Pantetheine 4'-phosphate (R02971, EC 2.7.1.33). Catalysed by type II pantothenate kinase: PANK3, PANK2, PANK1.
Pantetheine => Pantothenate. Pantetheine + H2O <=> Pantothenate + Cysteamine (R02973, EC 3.5.1.92). Catalysed by pantetheine hydrolase: VNN1 (105096352), VNN3 (105096353), VNN2 (105096354).
N-((R)-Pantothenoyl)-L-cysteine => (R)-4'-Phosphopantothenoyl-L-cysteine. ATP + N-((R)-Pantothenoyl)-L-cysteine <=> ADP + (R)-4'-Phosphopantothenoyl-L-cysteine (R04391, EC 2.7.1.33). Catalysed by type II pantothenate kinase: PANK3, PANK2, PANK1.

Modules complete in this genome
Pyrimidine degradation, uracil => beta-alanine, thymine => 3-aminoisobutanoate (M00046)
Coenzyme A biosynthesis, pantothenate => CoA (M00120)
